GMP biosynthesis in Plasmodium yoelii 17X

Class: Purine metabolism. Proteins placed by automatic annotation (unreviewed entries).

Other members. Genes: YYC_04256 (V7PIS4)
